Organism: Carica papaya
Source: MapMan bin assignment (PLAZA 5.0)

Genes assigned to this bin (1):
- Cpa.g.sc8.216

MapMan bin: Protein biosynthesis > organelle machinery > plastidial ribosome > large ribosomal subunit proteome > component psRPL6
Identifier: 17.7.2.1.6
Parent bin: Protein biosynthesis > organelle machinery > plastidial ribosome > large ribosomal subunit proteome
